# Fatty acid biosynthesis - Cohnella abietis
KEGG pathway cohn00061
Organism: Cohnella abietis (Prokaryotes > Bacteria > Bacilli > Cohnella)
Projected from a reference pathway through KEGG orthologs, so not all of it need apply to this organism.
Class: Metabolism > Lipid metabolism

Fatty acid biosynthesis, elongation (module M00083, complete in this genome)
1) Acetyl-[acyl-carrier protein] + Malonyl-[acyl-carrier protein] => Acetoacetyl-[acp]. Acetyl-[acyl-carrier protein] + Malonyl-[acyl-carrier protein] <=> Acetoacetyl-[acp] + CO2 + Acyl-carrier protein (R04355, EC 2.3.1.179). Catalysed by 3-oxoacyl-[acyl-carrier-protein] synthase II: KCTCHS21_38780.
2) Acetoacetyl-[acp] <=> (3R)-3-Hydroxybutanoyl-[acyl-carrier protein]. (3R)-3-Hydroxybutanoyl-[acyl-carrier protein] + NADP+ <=> Acetoacetyl-[acp] + NADPH + H+ (R04533, EC 1.1.1.100). Catalysed by 3-oxoacyl-[acyl-carrier protein] reductase: KCTCHS21_21520, fabG_2 (KCTCHS21_31380), KCTCHS21_37680, fabG_3 (KCTCHS21_38800), fabG_4 (KCTCHS21_45110), KCTCHS21_58340.
3) (3R)-3-Hydroxybutanoyl-[acyl-carrier protein] <=> But-2-enoyl-[acyl-carrier protein]. (3R)-3-Hydroxybutanoyl-[acyl-carrier protein] <=> But-2-enoyl-[acyl-carrier protein] + H2O (R04428, EC 4.2.1.59). Catalysed by 3-hydroxyacyl-[acyl-carrier-protein] dehydratase: fabZ (KCTCHS21_55950).
4) But-2-enoyl-[acyl-carrier protein] <=> Butyryl-[acp]. Butyryl-[acp] + NAD+ <=> But-2-enoyl-[acyl-carrier protein] + NADH + H+ (R04429, EC 1.3.1.9). Catalysed by enoyl-[acyl-carrier protein] reductase I: fabI (KCTCHS21_51370); enoyl-[acyl-carrier protein] reductase / trans-2-enoyl-CoA reductase (NAD+): fabV (KCTCHS21_04210). Alternatively: Butyryl-[acp] + NADP+ <=> But-2-enoyl-[acyl-carrier protein] + NADPH + H+ (R04430, EC 1.3.1.10). Catalysed by enoyl-[acyl-carrier protein] reductase I: fabI.
5) Butyryl-[acp] + Malonyl-[acyl-carrier protein] => 3-Oxohexanoyl-[acp]. Butyryl-[acp] + Malonyl-[acyl-carrier protein] <=> 3-Oxohexanoyl-[acp] + CO2 + Acyl-carrier protein (R04952, EC 2.3.1.179). Catalysed by 3-oxoacyl-[acyl-carrier-protein] synthase II: KCTCHS21_38780.
6) 3-Oxohexanoyl-[acp] <=> (3R)-3-Hydroxyhexanoyl-[acyl-carrier protein]. (3R)-3-Hydroxyhexanoyl-[acyl-carrier protein] + NADP+ <=> 3-Oxohexanoyl-[acp] + NADPH + H+ (R04953, EC 1.1.1.100). Catalysed by 3-oxoacyl-[acyl-carrier protein] reductase: KCTCHS21_21520, fabG_2, KCTCHS21_37680, fabG_3, fabG_4, KCTCHS21_58340.
7) (3R)-3-Hydroxyhexanoyl-[acyl-carrier protein] <=> trans-Hex-2-enoyl-[acp]. (3R)-3-Hydroxyhexanoyl-[acyl-carrier protein] <=> trans-Hex-2-enoyl-[acp] + H2O (R04954, EC 4.2.1.59). Catalysed by 3-hydroxyacyl-[acyl-carrier-protein] dehydratase: fabZ.
8) trans-Hex-2-enoyl-[acp] <=> Hexanoyl-[acp]. Hexanoyl-[acp] + NAD+ <=> trans-Hex-2-enoyl-[acp] + NADH + H+ (R04955, EC 1.3.1.9). Catalysed by enoyl-[acyl-carrier protein] reductase I: fabI; enoyl-[acyl-carrier protein] reductase / trans-2-enoyl-CoA reductase (NAD+): fabV. Alternatively: Hexanoyl-[acp] + NADP+ <=> trans-Hex-2-enoyl-[acp] + NADPH + H+ (R04956, EC 1.3.1.10). Catalysed by enoyl-[acyl-carrier protein] reductase I: fabI.
9) Hexanoyl-[acp] + Malonyl-[acyl-carrier protein] => 3-Oxooctanoyl-[acp]. Hexanoyl-[acp] + Malonyl-[acyl-carrier protein] <=> 3-Oxooctanoyl-[acp] + CO2 + Acyl-carrier protein (R04957, EC 2.3.1.179). Catalysed by 3-oxoacyl-[acyl-carrier-protein] synthase II: KCTCHS21_38780.
10) 3-Oxooctanoyl-[acp] <=> (3R)-3-Hydroxyoctanoyl-[acyl-carrier protein]. (3R)-3-Hydroxyoctanoyl-[acyl-carrier protein] + NADP+ <=> 3-Oxooctanoyl-[acp] + NADPH + H+ (R04536, EC 1.1.1.100). Catalysed by 3-oxoacyl-[acyl-carrier protein] reductase: KCTCHS21_21520, fabG_2, KCTCHS21_37680, fabG_3, fabG_4, KCTCHS21_58340.
11) (3R)-3-Hydroxyoctanoyl-[acyl-carrier protein] <=> trans-Oct-2-enoyl-[acp]. (3R)-3-Hydroxyoctanoyl-[acyl-carrier protein] <=> trans-Oct-2-enoyl-[acp] + H2O (R04537, EC 4.2.1.59). Catalysed by 3-hydroxyacyl-[acyl-carrier-protein] dehydratase: fabZ.
12) trans-Oct-2-enoyl-[acp] <=> Octanoyl-[acp]. Octanoyl-[acp] + NAD+ <=> trans-Oct-2-enoyl-[acp] + NADH + H+ (R04958, EC 1.3.1.9). Catalysed by enoyl-[acyl-carrier protein] reductase I: fabI; enoyl-[acyl-carrier protein] reductase / trans-2-enoyl-CoA reductase (NAD+): fabV. Alternatively: Octanoyl-[acp] + NADP+ <=> trans-Oct-2-enoyl-[acp] + NADPH + H+ (R04959, EC 1.3.1.10). Catalysed by enoyl-[acyl-carrier protein] reductase I: fabI.
13) Octanoyl-[acp] + Malonyl-[acyl-carrier protein] => 3-Oxodecanoyl-[acp]. Octanoyl-[acp] + Malonyl-[acyl-carrier protein] <=> 3-Oxodecanoyl-[acp] + CO2 + Acyl-carrier protein (R04960, EC 2.3.1.179). Catalysed by 3-oxoacyl-[acyl-carrier-protein] synthase II: KCTCHS21_38780.
14) 3-Oxodecanoyl-[acp] <=> (3R)-3-Hydroxydecanoyl-[acyl-carrier protein]. (3R)-3-Hydroxydecanoyl-[acyl-carrier protein] + NADP+ <=> 3-Oxodecanoyl-[acp] + NADPH (R04534, EC 1.1.1.100). Catalysed by 3-oxoacyl-[acyl-carrier protein] reductase: KCTCHS21_21520, fabG_2, KCTCHS21_37680, fabG_3, fabG_4, KCTCHS21_58340.
15) (3R)-3-Hydroxydecanoyl-[acyl-carrier protein] <=> trans-Dec-2-enoyl-[acp]. (3R)-3-Hydroxydecanoyl-[acyl-carrier protein] <=> trans-Dec-2-enoyl-[acp] + H2O (R04535, EC 4.2.1.59). Catalysed by 3-hydroxyacyl-[acyl-carrier-protein] dehydratase: fabZ.
16) trans-Dec-2-enoyl-[acp] <=> Decanoyl-[acp]. Decanoyl-[acp] + NAD+ <=> trans-Dec-2-enoyl-[acp] + NADH + H+ (R04961, EC 1.3.1.9). Catalysed by enoyl-[acyl-carrier protein] reductase I: fabI; enoyl-[acyl-carrier protein] reductase / trans-2-enoyl-CoA reductase (NAD+): fabV. Alternatively: Decanoyl-[acp] + NADP+ <=> trans-Dec-2-enoyl-[acp] + NADPH + H+ (R04962, EC 1.3.1.10). Catalysed by enoyl-[acyl-carrier protein] reductase I: fabI.
17) Decanoyl-[acp] + Malonyl-[acyl-carrier protein] => 3-Oxododecanoyl-[acp]. Decanoyl-[acp] + Malonyl-[acyl-carrier protein] <=> 3-Oxododecanoyl-[acp] + CO2 + Acyl-carrier protein (R04963, EC 2.3.1.179). Catalysed by 3-oxoacyl-[acyl-carrier-protein] synthase II: KCTCHS21_38780.
18) 3-Oxododecanoyl-[acp] <=> (3R)-3-Hydroxydodecanoyl-[acyl-carrier protein]. (3R)-3-Hydroxydodecanoyl-[acyl-carrier protein] + NADP+ <=> 3-Oxododecanoyl-[acp] + NADPH + H+ (R04964, EC 1.1.1.100). Catalysed by 3-oxoacyl-[acyl-carrier protein] reductase: KCTCHS21_21520, fabG_2, KCTCHS21_37680, fabG_3, fabG_4, KCTCHS21_58340.
19) (3R)-3-Hydroxydodecanoyl-[acyl-carrier protein] <=> trans-Dodec-2-enoyl-[acp]. (3R)-3-Hydroxydodecanoyl-[acyl-carrier protein] <=> trans-Dodec-2-enoyl-[acp] + H2O (R04965, EC 4.2.1.59). Catalysed by 3-hydroxyacyl-[acyl-carrier-protein] dehydratase: fabZ.
20) trans-Dodec-2-enoyl-[acp] <=> Dodecanoyl-[acyl-carrier protein]. Dodecanoyl-[acyl-carrier protein] + NAD+ <=> trans-Dodec-2-enoyl-[acp] + NADH + H+ (R04724, EC 1.3.1.9). Catalysed by enoyl-[acyl-carrier protein] reductase I: fabI; enoyl-[acyl-carrier protein] reductase / trans-2-enoyl-CoA reductase (NAD+): fabV. Alternatively: Dodecanoyl-[acyl-carrier protein] + NADP+ <=> trans-Dodec-2-enoyl-[acp] + NADPH + H+ (R04725, EC 1.3.1.10). Catalysed by enoyl-[acyl-carrier protein] reductase I: fabI.
21) Dodecanoyl-[acyl-carrier protein] + Malonyl-[acyl-carrier protein] => 3-Oxotetradecanoyl-[acp]. Dodecanoyl-[acyl-carrier protein] + Malonyl-[acyl-carrier protein] <=> 3-Oxotetradecanoyl-[acp] + CO2 + Acyl-carrier protein (R04726, EC 2.3.1.179). Catalysed by 3-oxoacyl-[acyl-carrier-protein] synthase II: KCTCHS21_38780.
22) 3-Oxotetradecanoyl-[acp] <=> (3R)-3-Hydroxytetradecanoyl-[acyl-carrier protein]. (3R)-3-Hydroxytetradecanoyl-[acyl-carrier protein] + NADP+ <=> 3-Oxotetradecanoyl-[acp] + NADPH + H+ (R04566, EC 1.1.1.100). Catalysed by 3-oxoacyl-[acyl-carrier protein] reductase: KCTCHS21_21520, fabG_2, KCTCHS21_37680, fabG_3, fabG_4, KCTCHS21_58340.
23) (3R)-3-Hydroxytetradecanoyl-[acyl-carrier protein] <=> trans-Tetradec-2-enoyl-[acp]. (3R)-3-Hydroxytetradecanoyl-[acyl-carrier protein] <=> trans-Tetradec-2-enoyl-[acp] + H2O (R04568, EC 4.2.1.59). Catalysed by 3-hydroxyacyl-[acyl-carrier-protein] dehydratase: fabZ.
24) trans-Tetradec-2-enoyl-[acp] <=> Tetradecanoyl-[acp]. Tetradecanoyl-[acp] + NAD+ <=> trans-Tetradec-2-enoyl-[acp] + NADH + H+ (R04966, EC 1.3.1.9). Catalysed by enoyl-[acyl-carrier protein] reductase I: fabI; enoyl-[acyl-carrier protein] reductase / trans-2-enoyl-CoA reductase (NAD+): fabV. Alternatively: Tetradecanoyl-[acp] + NADP+ <=> trans-Tetradec-2-enoyl-[acp] + NADPH + H+ (R04967, EC 1.3.1.10). Catalysed by enoyl-[acyl-carrier protein] reductase I: fabI.
25) Tetradecanoyl-[acp] + Malonyl-[acyl-carrier protein] => 3-Oxohexadecanoyl-[acp]. Tetradecanoyl-[acp] + Malonyl-[acyl-carrier protein] <=> 3-Oxohexadecanoyl-[acp] + CO2 + Acyl-carrier protein (R04968, EC 2.3.1.179). Catalysed by 3-oxoacyl-[acyl-carrier-protein] synthase II: KCTCHS21_38780.
26) 3-Oxohexadecanoyl-[acp] <=> (3R)-3-Hydroxypalmitoyl-[acyl-carrier protein]. (3R)-3-Hydroxypalmitoyl-[acyl-carrier protein] + NADP+ <=> 3-Oxohexadecanoyl-[acp] + NADPH + H+ (R04543, EC 1.1.1.100). Catalysed by 3-oxoacyl-[acyl-carrier protein] reductase: KCTCHS21_21520, fabG_2, KCTCHS21_37680, fabG_3, fabG_4, KCTCHS21_58340.
27) (3R)-3-Hydroxypalmitoyl-[acyl-carrier protein] <=> trans-Hexadec-2-enoyl-[acp]. (3R)-3-Hydroxypalmitoyl-[acyl-carrier protein] <=> trans-Hexadec-2-enoyl-[acp] + H2O (R04544, EC 4.2.1.59). Catalysed by 3-hydroxyacyl-[acyl-carrier-protein] dehydratase: fabZ.
28) trans-Hexadec-2-enoyl-[acp] <=> Hexadecanoyl-[acp]. Hexadecanoyl-[acp] + NAD+ <=> trans-Hexadec-2-enoyl-[acp] + NADH + H+ (R04969, EC 1.3.1.9). Catalysed by enoyl-[acyl-carrier protein] reductase I: fabI; enoyl-[acyl-carrier protein] reductase / trans-2-enoyl-CoA reductase (NAD+): fabV. Alternatively: Hexadecanoyl-[acp] + NADP+ <=> trans-Hexadec-2-enoyl-[acp] + NADPH + H+ (R04970, EC 1.3.1.10). Catalysed by enoyl-[acyl-carrier protein] reductase I: fabI.

Fatty acid biosynthesis, initiation (module M00082, complete in this genome)
1) Acetyl-CoA <=> Malonyl-CoA. ATP + Acetyl-CoA + HCO3- <=> ADP + Orthophosphate + Malonyl-CoA (R00742, EC 6.4.1.2). Catalysed by acetyl-CoA carboxylase, biotin carboxylase subunit: accC1 (KCTCHS21_24760); acetyl-CoA carboxylase carboxyl transferase subunit alpha: accA (KCTCHS21_43870); acetyl-CoA carboxylase carboxyl transferase subunit beta: accD (KCTCHS21_43880); acetyl-CoA carboxylase biotin carboxyl carrier protein: accB (KCTCHS21_24750).
2) Malonyl-CoA => Malonyl-[acyl-carrier protein]. Malonyl-CoA + Acyl-carrier protein <=> CoA + Malonyl-[acyl-carrier protein] (R01626, EC 2.3.1.39). Catalysed by [acyl-carrier-protein] S-malonyltransferase: fabD (KCTCHS21_38810).
3) From the substrate of step 1: Acetyl-CoA => Acetyl-[acyl-carrier protein]. Reaction R01624. No gene is listed for this step.
4) Acetyl-[acyl-carrier protein] + Malonyl-[acyl-carrier protein] => Acetoacetyl-[acp]. Reaction R04355 (KCTCHS21_38780), as in step 1 of module M00083.
Alternative to steps 3-4: Acetyl-CoA + Malonyl-[acyl-carrier protein] => Acetoacetyl-[acp]. Acetyl-CoA + Malonyl-[acyl-carrier protein] <=> Acetoacetyl-[acp] + CoA + CO2 (R10707, EC 2.3.1.180). Catalysed by 3-oxoacyl-[acyl-carrier-protein] synthase III: KCTCHS21_38820, fabHB (KCTCHS21_43990), KCTCHS21_45540.

Further reactions
Acyl-[acyl-carrier protein] + Malonyl-[acyl-carrier protein] => 3-Oxoacyl-[acyl-carrier protein]. Acyl-[acyl-carrier protein] + Malonyl-[acyl-carrier protein] <=> 3-Oxoacyl-[acyl-carrier protein] + CO2 + Acyl-carrier protein (R02768, EC 2.3.1.179). Catalysed by 3-oxoacyl-[acyl-carrier-protein] synthase II: KCTCHS21_38780.
3-Oxoacyl-[acyl-carrier protein] <=> (3R)-3-Hydroxyacyl-[acyl-carrier protein]. (3R)-3-Hydroxyacyl-[acyl-carrier protein] + NADP+ <=> 3-Oxoacyl-[acyl-carrier protein] + NADPH + H+ (R02767, EC 1.1.1.100). Catalysed by 3-oxoacyl-[acyl-carrier protein] reductase: KCTCHS21_21520, fabG_2, KCTCHS21_37680, fabG_3, fabG_4, KCTCHS21_58340.
(3R)-3-Hydroxyacyl-[acyl-carrier protein] <=> trans-2,3-Dehydroacyl-[acyl-carrier protein]. (3R)-3-Hydroxyacyl-[acyl-carrier protein] <=> trans-2,3-Dehydroacyl-[acyl-carrier protein] + H2O (R10208, EC 4.2.1.59). Catalysed by 3-hydroxyacyl-[acyl-carrier-protein] dehydratase: fabZ.
trans-2,3-Dehydroacyl-[acyl-carrier protein] <=> Acyl-[acyl-carrier protein]. Acyl-[acyl-carrier protein] + NAD+ <=> trans-2,3-Dehydroacyl-[acyl-carrier protein] + NADH + H+ (R01403, EC 1.3.1.9). Catalysed by enoyl-[acyl-carrier protein] reductase I: fabI; enoyl-[acyl-carrier protein] reductase / trans-2-enoyl-CoA reductase (NAD+): fabV.
trans-2,3-Dehydroacyl-[acyl-carrier protein] <=> Acyl-[acyl-carrier protein]. Acyl-[acyl-carrier protein] + NADP+ <=> trans-2,3-Dehydroacyl-[acyl-carrier protein] + NADPH + H+ (R01404, EC 1.3.1.10). Catalysed by enoyl-[acyl-carrier protein] reductase I: fabI.
Hexadecanoyl-[acp] + Malonyl-[acyl-carrier protein] => 3-Oxostearoyl-[acp]. Hexadecanoyl-[acp] + Malonyl-[acyl-carrier protein] <=> 3-Oxostearoyl-[acp] + Acyl-carrier protein + CO2 (R07762, EC 2.3.1.179). Catalysed by 3-oxoacyl-[acyl-carrier-protein] synthase II: KCTCHS21_38780.
3-Oxostearoyl-[acp] <=> (3R)-3-Hydroxyoctadecanoyl-[acyl-carrier protein]. 3-Oxostearoyl-[acp] + NADPH + H+ <=> (3R)-3-Hydroxyoctadecanoyl-[acyl-carrier protein] + NADP+ (R07763, EC 1.1.1.100). Catalysed by 3-oxoacyl-[acyl-carrier protein] reductase: KCTCHS21_21520, fabG_2, KCTCHS21_37680, fabG_3, fabG_4, KCTCHS21_58340.
(3R)-3-Hydroxyoctadecanoyl-[acyl-carrier protein] <=> (2E)-Octadecenoyl-[acp]. (3R)-3-Hydroxyoctadecanoyl-[acyl-carrier protein] <=> (2E)-Octadecenoyl-[acp] + H2O (R07764, EC 2.3.1.-, 4.2.1.-). Catalysed by 3-hydroxyacyl-[acyl-carrier-protein] dehydratase: fabZ.
(2E)-Octadecenoyl-[acp] <=> Octadecanoyl-[acyl-carrier protein]. (2E)-Octadecenoyl-[acp] + NADH + H+ <=> Octadecanoyl-[acyl-carrier protein] + NAD+ (R07765, EC 1.3.1.9). Catalysed by enoyl-[acyl-carrier protein] reductase I: fabI.

Other genes on the map
acpP (KCTCHS21_38790): acyl carrier protein [K02078]

Modules complete in this genome
Fatty acid biosynthesis, initiation (M00082)
Fatty acid biosynthesis, elongation (M00083)
